Organism: Corynebacterium epidermidicanis. Proteins placed by automatic annotation (unreviewed entries).

Member: 3-hydroxyisobutyrate dehydrogenase (EC 1.1.1.31). Genes: mmsB (CEPID_02045, A0A0G3GP13)
  3-hydroxy-2-methylpropanoate + NAD(+) = 2-methyl-3-oxopropanoate + NADH + H(+) [RHEA:17681]

Pathway: L-valine degradation (amino-acid degradation) in Corynebacterium epidermidicanis.
